L-arginine biosynthesis in Cryobacterium roopkundense

Class: Amino-acid biosynthesis. Proteins placed by automatic annotation (unreviewed entries).

Sub-pathway: N(2)-acetyl-L-ornithine from L-glutamate
Step 1 of 4: amino-acid N-acetyltransferase (EC 2.3.1.1); glutamate N-acetyltransferase (EC 2.3.1.35). Genes: argJ (GY21_06325, A0A099JNF1)
  L-glutamate + acetyl-CoA = N-acetyl-L-glutamate + CoA + H(+) [RHEA:24292]
  N(2)-acetyl-L-ornithine + L-glutamate = N-acetyl-L-glutamate + L-ornithine [RHEA:15349]
Step 2 of 4: acetylglutamate kinase (EC 2.7.2.8). Genes: argB (GY21_06320, A0A099JN13)
  N-acetyl-L-glutamate + ATP = N-acetyl-L-glutamyl 5-phosphate + ADP [RHEA:14629]
Step 3 of 4: N-acetyl-gamma-glutamyl-phosphate reductase (EC 1.2.1.38). Genes: argC (GY21_06330, A0A099JKU5)
  N-acetyl-L-glutamate 5-semialdehyde + phosphate + NADP(+) = N-acetyl-L-glutamyl 5-phosphate + NADPH + H(+) [RHEA:21588]
Step 4 of 4: acetylornithine transaminase (EC 2.6.1.11). Genes: argD (GY21_06315, A0A099JLD6)
  N(2)-acetyl-L-ornithine + 2-oxoglutarate = N-acetyl-L-glutamate 5-semialdehyde + L-glutamate [RHEA:18049]

Sub-pathway: carbamoyl phosphate from bicarbonate
Step 1 of 1: carbamoyl-phosphate synthase (glutamine-hydrolyzing) (EC 6.3.5.5). Genes: carA (GY21_05845, A0A099JP17)
  hydrogencarbonate + L-glutamine + 2 ATP + H2O = carbamoyl phosphate + L-glutamate + 2 ADP + phosphate + 2 H(+) [RHEA:18633]
  L-glutamine + H2O = L-glutamate + NH4(+) [RHEA:15889]
Step 1 of 1: carbamoyl-phosphate synthase (glutamine-hydrolyzing) (EC 6.3.5.5); carbamoyl-phosphate synthase (ammonia) (EC 6.3.4.16). Genes: carB (GY21_05840, A0A099JNJ6)
  hydrogencarbonate + L-glutamine + 2 ATP + H2O = carbamoyl phosphate + L-glutamate + 2 ADP + phosphate + 2 H(+) [RHEA:18633]
  hydrogencarbonate + NH4(+) + 2 ATP = carbamoyl phosphate + 2 ADP + phosphate + 2 H(+) [RHEA:18029]

Sub-pathway: L-arginine from L-ornithine and carbamoyl phosphate
Step 2 of 3: argininosuccinate synthase (EC 6.3.4.5). Genes: argG (GY21_06305, A0A099JKT8)
  L-citrulline + L-aspartate + ATP = 2-(N(omega)-L-arginino)succinate + AMP + diphosphate + H(+) [RHEA:10932]
Step 3 of 3: argininosuccinate lyase (EC 4.3.2.1). Genes: argH (GY21_06300, A0A099JNE4)
  2-(N(omega)-L-arginino)succinate = fumarate + L-arginine [RHEA:24020]
